# Mismatch repair - Plutella xylostella (diamondback moth)
KEGG pathway pxy03430
Organism: Plutella xylostella (diamondback moth) (Eukaryotes > Animals > Insects > Lepidoptera)
Derived from the reference map by orthology, which does not show that the pathway is active here.
Class: Genetic Information Processing > Replication and repair

DNA mismatch repair (MMR) is a highly conserved biological pathway that plays a key role in maintaining genomic stability. MMR corrects DNA mismatches generated during DNA replication, thereby preventing mutations from becoming permanent in dividing cells. MMR also suppresses homologous recombination and was recently shown to play a role in DNA damage signaling. Defects in MMR are associated with genome-wide instability, predisposition to certain types of cancer including HNPCC, resistance to certain chemotherapeutic agents, and abnormalities in meiosis and sterility in mammalian systems. The Escherichia coli MMR pathway has been extensively studied and is well characterized. In E. coli, the mismatch-activated MutS-MutL-ATP complex licenses MutH to incise the nearest unmethylated GATC sequence. UvrD and an exonuclease generate a gap. This gap is filled by pol III and DNA ligase. The GATC sites are then methylated by Dam. Several human MMR proteins have been identified based on their homology to E. coli MMR proteins. These include human homologs of MutS and MutL. Although E. coli MutS and MutL proteins are homodimers, human MutS and MutL homologs are heterodimers. The role of hemimethylated dGATC sites as a signal for strand discrimination is not conserved from E. coli to human. Human MMR is presumed to be nick-directed in vivo, and is thought to discriminate daughter and template strands using a strand-specific nick.

## Genes
mtSSB (105391066): single-stranded DNA-binding protein, mitochondrial isoform X1 [K03111]
Pms2 (105392077): mismatch repair endonuclease PMS2 [K10858]
Mlh1 (105392667): DNA mismatch repair protein Mlh1 [K08734]
Msh6 (105383955): probable DNA mismatch repair protein Msh6 [K08737]
spel1 (105390604): DNA mismatch repair protein Msh2 [K08735]
105381942: uncharacterized protein LOC105381942 [K08739]
Gnf1 (105385143): replication factor C subunit 1 isoform X1 [K10754]
LOC105392702 (105392702): replication factor C subunit 4 [K10755]
RfC4 (105395505): replication factor C subunit 2 [K10755]
RfC38 (105392896): replication factor C subunit 3 [K10756]
RfC3 (105387488): replication factor C subunit 5 [K10756]
Pcna (105382745): proliferating cell nuclear antigen [K04802]
tos (105382163): exonuclease 1 [K10746; EC 3.1.-.-]
RpA-70 (105386699): replication protein A 70 kDa DNA-binding subunit [K07466]
RPA2 (105381648): replication protein A 32 kDa subunit [K10739]
PolD1 (105385388): DNA polymerase delta catalytic subunit [K02327; EC 2.7.7.7]
PolD2 (105395912): DNA polymerase delta subunit 2 [K02328]
LOC105389275 (105389275): DNA polymerase delta subunit 3 [K03504]
DNAlig1 (105382396): DNA ligase 1 [K10747; EC 6.5.1.1, 6.5.1.6, 6.5.1.7]
